Regulon: Manes.15G039700 targets
Species: Manihot esculenta
Database: PlantRegMap
Method: promoter motif matches that lie in conserved elements or pass the FunTFBS conservation filter

Targets with a functional binding site (FunTFBS) (126):
Manes.09G037200, Manes.02G016500, Manes.02G141900, Manes.11G121800, Manes.16G115300, Manes.01G108700, Manes.18G065300, Manes.05G157200, Manes.08G137700, Manes.05G162100, Manes.15G085900, Manes.04G026700, Manes.18G064000, Manes.02G067200, Manes.09G074600, Manes.03G030600, Manes.02G150600, Manes.17G048800, Manes.04G094800, Manes.14G012900, Manes.02G056500, Manes.05G072900, Manes.12G152600, Manes.08G017400, Manes.17G049300,
Manes.15G036100, Manes.01G217500, Manes.S009500, Manes.05G059400, Manes.06G050900, Manes.08G056800, Manes.14G030600, Manes.02G108400, Manes.14G093500, Manes.14G110200, Manes.11G116900, Manes.06G155200, Manes.05G032900, Manes.02G159300, Manes.07G081200, Manes.18G084400, Manes.15G046300, Manes.02G178100, Manes.12G033800, Manes.10G130500, Manes.02G189900, Manes.14G026000, Manes.04G128100, Manes.01G065700, Manes.08G106300,
Manes.03G139900, Manes.17G112300, Manes.14G038700, Manes.10G073400, Manes.06G126300, Manes.14G039900, Manes.05G060300, Manes.02G210700, Manes.13G003300, Manes.10G132300, Manes.12G066300, Manes.S101800, Manes.09G063800, Manes.01G155500, Manes.04G156200, Manes.08G007000, Manes.12G111200, Manes.12G130300, Manes.02G165100, Manes.11G009300, Manes.12G007000, Manes.14G011100, Manes.11G077200, Manes.08G160800, Manes.09G059300,
Manes.12G003400, Manes.03G194400, Manes.14G139300, Manes.18G073900, Manes.17G044700, Manes.18G021600, Manes.16G073200, Manes.11G078400, Manes.02G189800, Manes.02G015400, Manes.10G078700, Manes.07G120300, Manes.13G119800, Manes.14G047700, Manes.03G197900, Manes.18G082000, Manes.18G047400, Manes.18G081900, Manes.17G058900, Manes.01G205000, Manes.17G024300, Manes.09G141700, Manes.12G141600, Manes.11G162800, Manes.14G128200,
Manes.02G161600, Manes.13G143500, Manes.09G090700, Manes.06G002700, Manes.04G084900, Manes.08G007700, Manes.12G124200, Manes.17G102000, Manes.01G273000, Manes.06G175000, Manes.02G163800, Manes.09G090600, Manes.01G018500, Manes.05G008300, Manes.12G078900, Manes.14G113300, Manes.06G135000, Manes.17G098300, Manes.10G131700, Manes.18G071200, Manes.08G098200, Manes.02G208400, Manes.12G018600, Manes.05G018900, Manes.17G100500,
Manes.01G224300

Targets with a motif in a conserved element (793):
Manes.05G117600, Manes.12G096400, Manes.06G079600, Manes.09G188700, Manes.05G090400, Manes.10G091100, Manes.05G040100, Manes.S092400, Manes.14G043100, Manes.11G022900, Manes.13G039300, Manes.13G121100, Manes.09G089800, Manes.12G051000, Manes.01G163300, Manes.03G068800, Manes.06G120100, Manes.07G093700, Manes.07G099300, Manes.05G091400, Manes.10G074400, Manes.05G137500, Manes.15G154000, Manes.05G099600, Manes.09G048400,
Manes.09G137900, Manes.15G163500, Manes.13G062400, Manes.01G113400, Manes.10G143900, Manes.11G026800, Manes.13G150500, Manes.02G018200, Manes.14G002300, Manes.06G078900, Manes.05G176600, Manes.01G221100, Manes.08G131600, Manes.14G145100, Manes.02G102800, Manes.03G166500, Manes.S028700, Manes.03G156200, Manes.07G002200, Manes.10G090500, Manes.S024900, Manes.07G020100, Manes.14G089300, Manes.07G142300, Manes.18G064900,
Manes.18G044900, Manes.09G147300, Manes.02G129900, Manes.01G158500, Manes.09G127500, Manes.16G111300, Manes.01G045500, Manes.11G028500, Manes.05G108300, Manes.08G086100, Manes.06G089800, Manes.18G003600, Manes.17G045800, Manes.01G188500, Manes.06G097600, Manes.04G152800, Manes.02G032500, Manes.17G070700, Manes.07G134700, Manes.01G224600, Manes.01G053700, Manes.01G224900, Manes.18G089200, Manes.05G056400, Manes.03G198200,
Manes.08G105900, Manes.16G130600, Manes.07G132600, Manes.16G045000, Manes.06G117500, Manes.05G003600, Manes.08G006700, Manes.11G098500, Manes.15G141300, Manes.07G133400, Manes.14G124200, Manes.05G026900, Manes.01G251000, Manes.12G155700, Manes.09G067700, Manes.13G120300, Manes.05G164100, Manes.04G004200, Manes.07G129700, Manes.18G001500, Manes.08G102200, Manes.S022500, Manes.01G058700, Manes.10G100500, Manes.09G182800,
Manes.08G143400, Manes.11G107300, Manes.13G123300, Manes.08G049000, Manes.13G145400, Manes.02G189500, Manes.14G108000, Manes.08G085700, Manes.08G030900, Manes.02G005600, Manes.15G130700, Manes.04G075500, Manes.06G001600, Manes.17G084400, Manes.05G016100, Manes.12G125500, Manes.13G132200, Manes.15G060800, Manes.12G040600, Manes.09G143900, Manes.01G078400, Manes.04G133500, Manes.10G122300, Manes.10G109900, Manes.06G162700,
Manes.12G052800, Manes.14G006900, Manes.15G171800, Manes.14G151300, Manes.06G143800, Manes.16G028100, Manes.17G113300, Manes.03G195800, Manes.08G079200, Manes.14G153000, Manes.02G045500, Manes.13G062500, Manes.17G121900, Manes.05G170900, Manes.04G101300, Manes.S008400, Manes.06G167600, Manes.10G151700, Manes.01G082600, Manes.08G132000, Manes.04G066100, Manes.04G101400, Manes.14G007600, Manes.11G006200, Manes.05G152700,
Manes.14G049700, Manes.17G062700, Manes.08G051300, Manes.07G133700, Manes.16G133900, Manes.08G059300, Manes.02G187400, Manes.18G094500, Manes.05G171800, Manes.09G156600, Manes.05G012000, Manes.16G049200, Manes.01G141500, Manes.17G016600, Manes.11G072500, Manes.16G069300, Manes.01G155100, Manes.07G099000, Manes.02G074100, Manes.15G013900, Manes.14G166800, Manes.18G145300, Manes.06G086000, Manes.14G026800, Manes.17G104800,
Manes.01G274600, Manes.11G002300, Manes.13G042800, Manes.05G055300, Manes.09G049200, Manes.03G148600, Manes.14G069000, Manes.11G016900, Manes.13G080500, Manes.03G109500, Manes.04G061900, Manes.12G023300, Manes.07G034800, Manes.11G005700, Manes.11G158200, Manes.10G119800, Manes.12G130500, Manes.07G128500, Manes.11G098300, Manes.17G090000, Manes.01G231300, Manes.06G172900, Manes.07G133900, Manes.14G089600, Manes.06G172700,
Manes.02G018700, Manes.14G091700, Manes.15G122100, Manes.09G054500, Manes.06G162100, Manes.03G129100, Manes.15G131100, Manes.05G010700, Manes.05G049600, Manes.01G224700, Manes.01G242400, Manes.07G126500, Manes.09G135400, Manes.07G055600, Manes.01G044200, Manes.15G024300, Manes.04G083200, Manes.02G016600, Manes.04G130100, Manes.14G129000, Manes.17G080100, Manes.15G089600, Manes.10G022200, Manes.18G100100, Manes.09G119100,
Manes.17G101400, Manes.14G048100, Manes.05G161500, Manes.02G085300, Manes.04G148700, Manes.13G130300, Manes.S046300, Manes.10G101600, Manes.05G120200, Manes.01G034300, Manes.13G112300, Manes.03G055400, Manes.13G038600, Manes.16G031200, Manes.01G006400, Manes.15G168400, Manes.06G146000, Manes.18G093600, Manes.08G131200, Manes.09G008400, Manes.01G165100, Manes.02G133700, Manes.12G111300, Manes.03G081800, Manes.05G044600,
Manes.01G076300, Manes.12G047400, Manes.08G007400, Manes.09G080000, Manes.10G151000, Manes.13G005800, Manes.02G052600, Manes.11G034300, Manes.15G191300, Manes.04G073300, Manes.09G090000, Manes.06G082600, Manes.04G083100, Manes.08G147500, Manes.14G028800, Manes.04G082300, Manes.09G000300, Manes.11G160600, Manes.05G043100, Manes.12G119100, Manes.01G095200, Manes.15G092200, Manes.03G197500, Manes.11G006300, Manes.06G025200,
Manes.14G134000, Manes.11G026000, Manes.11G136900, Manes.08G159600, Manes.16G113200, Manes.12G021800, Manes.17G112800, Manes.10G020500, Manes.04G163300, Manes.09G079400, Manes.05G123400, Manes.14G017100, Manes.09G031700, Manes.07G111500, Manes.03G165300, Manes.14G046000, Manes.09G056500, Manes.02G031400, Manes.12G023000, Manes.18G048200, Manes.06G141500, Manes.14G126300, Manes.12G038200, Manes.17G062200, Manes.18G062200,
Manes.02G135000, Manes.S069400, Manes.13G023700, Manes.05G170100, Manes.07G117000, Manes.05G016200, Manes.12G076500, Manes.09G087200, Manes.08G031800, Manes.09G166100, Manes.07G085800, Manes.02G149500, Manes.04G023900, Manes.07G067800, Manes.03G156300, Manes.01G169900, Manes.16G022200, Manes.08G024100, Manes.04G158000, Manes.13G054700, Manes.01G224800, Manes.17G064700, Manes.01G179500, Manes.15G041300, Manes.12G145700,
Manes.11G125000, Manes.12G045400, Manes.14G092200, Manes.17G024900, Manes.12G064100, Manes.06G131000, Manes.07G015100, Manes.17G048200, Manes.06G172100, Manes.06G133400, Manes.18G041500, Manes.05G039000, Manes.11G152700, Manes.06G080900, Manes.14G002600, Manes.08G024700, Manes.18G004700, Manes.10G067800, Manes.15G063200, Manes.17G016500, Manes.09G149000, Manes.11G065200, Manes.13G067200, Manes.01G226500, Manes.15G160600,
Manes.05G028500, Manes.05G153500, Manes.01G151000, Manes.15G137100, Manes.01G012500, Manes.04G145700, Manes.03G177200, Manes.05G155000, Manes.06G085000, Manes.07G018600, Manes.06G178600, Manes.11G061600, Manes.08G140900, Manes.13G033000, Manes.18G097200, Manes.07G024900, Manes.06G164900, Manes.03G072500, Manes.02G168400, Manes.05G048000, Manes.S056000, Manes.07G064500, Manes.03G076400, Manes.08G069900, Manes.01G103900,
Manes.01G052100, Manes.04G029500, Manes.09G005900, Manes.07G097400, Manes.05G101000, Manes.S100200, Manes.13G115700, Manes.13G029400, Manes.03G058900, Manes.02G036300, Manes.02G015100, Manes.08G140600, Manes.07G096800, Manes.06G025500, Manes.05G082600, Manes.14G070900, Manes.08G046700, Manes.03G013900, Manes.07G130100, Manes.17G041900, Manes.13G116500, Manes.06G009900, Manes.08G020300, Manes.05G175800, Manes.03G131200,
Manes.03G067100, Manes.13G040400, Manes.04G156300, Manes.18G023800, Manes.03G078700, Manes.10G037200, Manes.14G073000, Manes.17G052800, Manes.03G031900, Manes.02G052500, Manes.17G106600, Manes.05G115000, Manes.04G073800, Manes.15G027500, Manes.14G138900, Manes.15G161000, Manes.15G150200, Manes.14G009700, Manes.09G116200, Manes.13G091100, Manes.08G079000, Manes.S002100, Manes.06G041700, Manes.13G022900, Manes.15G050800,
Manes.04G034200, Manes.03G179600, Manes.13G048500, Manes.10G131100, Manes.16G091700, Manes.18G070300, Manes.12G051100, Manes.16G094800, Manes.12G092700, Manes.15G103900, Manes.03G159500, Manes.13G040500, Manes.02G002400, Manes.14G066400, Manes.08G097800, Manes.05G048200, Manes.01G222800, Manes.06G008200, Manes.14G141900, Manes.18G099000, Manes.10G151100, Manes.09G059900, Manes.09G116500, Manes.18G038600, Manes.16G001300,
Manes.04G142400, Manes.01G218500, Manes.13G093000, Manes.S000500, Manes.16G064900, Manes.16G087300, Manes.05G093600, Manes.15G182700, Manes.14G043200, Manes.03G152800, Manes.03G029600, Manes.12G117300, Manes.02G177700, Manes.06G096100, Manes.01G201700, Manes.08G030500, Manes.01G269400, Manes.04G152700, Manes.14G033600, Manes.02G119700, Manes.10G076300, Manes.10G004000, Manes.16G118400, Manes.01G142600, Manes.05G064900,
Manes.11G064400, Manes.14G062200, Manes.04G012600, Manes.13G080300, Manes.09G076400, Manes.13G067300, Manes.14G016400, Manes.09G142200, Manes.17G003900, Manes.09G003900, Manes.07G028200, Manes.14G098000, Manes.06G059800, Manes.13G112800, Manes.08G127000, Manes.12G023600, Manes.16G082300, Manes.01G170800, Manes.10G123200, Manes.10G144600, Manes.03G132300, Manes.07G097500, Manes.02G189600, Manes.03G090100, Manes.10G030200,
Manes.05G043700, Manes.08G147800, Manes.01G118200, Manes.12G110600, Manes.01G170200, Manes.13G049500, Manes.01G050900, Manes.04G031500, Manes.05G154100, Manes.04G117200, Manes.11G148900, Manes.01G246300, Manes.04G147700, Manes.02G049800, Manes.05G194000, Manes.12G036200, Manes.11G081700, Manes.01G211200, Manes.08G137200, Manes.08G112300, Manes.S091000, Manes.01G271800, Manes.03G131900, Manes.08G023300, Manes.15G190600,
Manes.04G163600, Manes.07G106300, Manes.08G014500, Manes.16G030500, Manes.03G056100, Manes.01G245600, Manes.05G021000, Manes.05G070500, Manes.18G144900, Manes.06G078600, Manes.07G058200, Manes.07G123200, Manes.05G149700, Manes.13G133900, Manes.04G066000, Manes.07G009200, Manes.14G140100, Manes.02G149000, Manes.14G139400, Manes.11G142400, Manes.11G142600, Manes.01G238500, Manes.04G033600, Manes.01G081900, Manes.09G172300,
Manes.05G095600, Manes.15G062700, Manes.S020800, Manes.03G200000, Manes.06G177200, Manes.05G176700, Manes.11G131800, Manes.15G010700, Manes.06G152300, Manes.16G039600, Manes.13G030700, Manes.18G098600, Manes.18G091300, Manes.08G127800, Manes.08G044900, Manes.12G046800, Manes.15G060400, Manes.15G163200, Manes.13G046000, Manes.15G188400, Manes.08G031700, Manes.04G004900, Manes.01G265400, Manes.15G043300, Manes.14G016500,
Manes.04G051200, Manes.10G010300, Manes.08G115900, Manes.03G109300, Manes.11G012000, Manes.14G116200, Manes.06G123700, Manes.07G126300, Manes.03G138300, Manes.S013900, Manes.13G020400, Manes.05G157700, Manes.13G015700, Manes.04G106400, Manes.06G051300, Manes.14G003700, Manes.11G143500, Manes.02G119900, Manes.13G096500, Manes.02G216200, Manes.04G101100, Manes.02G016400, Manes.04G027500, Manes.15G143400, Manes.17G024700,
Manes.S049000, Manes.04G011400, Manes.14G069100, Manes.03G039500, Manes.14G004600, Manes.01G258500, Manes.05G107900, Manes.06G174100, Manes.18G042600, Manes.06G102300, Manes.02G164300, Manes.05G188800, Manes.04G061800, Manes.12G113900, Manes.14G042900, Manes.07G045100, Manes.12G014500, Manes.01G262400, Manes.10G042600, Manes.09G006100, Manes.08G047600, Manes.02G145800, Manes.10G100700, Manes.12G067000, Manes.01G130200,
Manes.17G047300, Manes.S092500, Manes.05G017600, Manes.S008800, Manes.18G018800, Manes.16G010300, Manes.S050700, Manes.13G010100, Manes.09G174700, Manes.S022900, Manes.01G275300, Manes.08G172200, Manes.06G041100, Manes.16G069800, Manes.18G070200, Manes.18G119400, Manes.05G029400, Manes.03G158300, Manes.15G127200, Manes.S084900, Manes.02G061300, Manes.07G122700, Manes.10G052900, Manes.08G066700, Manes.12G110100,
Manes.17G053000, Manes.04G093900, Manes.04G140100, Manes.03G130600, Manes.12G111100, Manes.15G095500, Manes.05G043800, Manes.13G035400, Manes.18G142600, Manes.18G098500, Manes.01G239900, Manes.15G184200, Manes.05G064300, Manes.10G051300, Manes.17G077800, Manes.08G002400, Manes.03G105400, Manes.14G078700, Manes.02G149300, Manes.06G115300, Manes.16G110400, Manes.11G134200, Manes.04G003400, Manes.01G208100, Manes.05G136100,
Manes.01G238800, Manes.03G132000, Manes.10G089600, Manes.07G133500, Manes.11G055000, Manes.15G060900, Manes.17G076500, Manes.08G096200, Manes.11G023400, Manes.01G046600, Manes.12G022000, Manes.08G079100, Manes.04G144700, Manes.09G167200, Manes.12G001000, Manes.07G064800, Manes.03G123500, Manes.01G186600, Manes.18G077700, Manes.04G143800, Manes.16G038300, Manes.18G074700, Manes.09G173900, Manes.13G060500, Manes.11G041400,
Manes.11G155800, Manes.13G018600, Manes.01G026600, Manes.03G140500, Manes.12G117700, Manes.14G143300, Manes.01G084300, Manes.16G064700, Manes.12G039000, Manes.03G055700, Manes.03G176800, Manes.14G032000, Manes.16G057700, Manes.11G126600, Manes.02G054900, Manes.16G060500, Manes.15G074500, Manes.14G158000, Manes.01G053500, Manes.15G034800, Manes.13G050100, Manes.17G010000, Manes.05G011100, Manes.01G050400, Manes.13G007200,
Manes.17G055100, Manes.12G103700, Manes.07G109300, Manes.03G101300, Manes.05G183000, Manes.09G151400, Manes.08G031200, Manes.06G120700, Manes.05G198100, Manes.02G168300, Manes.06G146300, Manes.14G126500, Manes.18G042000, Manes.05G086100, Manes.07G133000, Manes.02G063400, Manes.01G082500, Manes.18G052300, Manes.07G069600, Manes.01G168600, Manes.03G004500, Manes.13G086300, Manes.06G095600, Manes.03G181100, Manes.15G068600,
Manes.05G106400, Manes.08G002600, Manes.08G136100, Manes.02G035700, Manes.11G099000, Manes.03G134000, Manes.04G024000, Manes.11G165100, Manes.07G069900, Manes.14G134200, Manes.12G074600, Manes.10G141300, Manes.18G080500, Manes.03G126900, Manes.03G176700, Manes.07G023000, Manes.18G098700, Manes.03G158400, Manes.02G159500, Manes.10G115400, Manes.17G055700, Manes.13G047200, Manes.05G094000, Manes.08G023200, Manes.01G147400,
Manes.01G157600, Manes.13G033100, Manes.18G034500, Manes.09G054800, Manes.11G002200, Manes.01G275200, Manes.18G141700, Manes.04G048000, Manes.02G222500, Manes.05G014500, Manes.16G004500, Manes.10G136100, Manes.08G047900, Manes.12G151600, Manes.12G155600, Manes.12G024200, Manes.04G115900, Manes.09G016600
